# Longevity regulating pathway - multiple species - Solenopsis invicta (red fire ant)
KEGG pathway soc04213
Organism: Solenopsis invicta (red fire ant) (Eukaryotes > Animals > Insects > Hymenoptera)
The steps and any description are KEGG's general ones. This genome's genes are matched to them by orthology.
Class: Organismal Systems > Aging

Aging is a complex process of accumulation of molecular, cellular, and organ damage, leading to loss of function and increased vulnerability to disease and death. Despite the complexity of aging, recent work has shown that dietary restriction (DR) and genetic down-regulation of nutrient-sensing pathways, namely IIS (insulin/insulin-like growth factor signalling) and TOR (target-of- rapamycin) can substantially increase healthy life span of laboratory model organisms. These nutrient signaling pathways are conserved in various organisms. In worms, flies, and mammals, DR reduces signalling through IIS/TOR pathways, deactivating the PI3K/Akt/TOR intracellular signalling cascade and consequently activating the antiaging FOXO family transcription factor(s). In yeast, the effects of DR on life- span extension are associated with reduced activities of the TOR/Sch9 and Ras/PKA pathways and require the serine-threonine kinase Rim15 and transcription factors Gis1 and Msn2/4. These transcription factors (FOXO, DAF-16, Gis1, and Msn2/4) transactivate genes involved in resistance to oxidative stress, energy metabolism, DNA damage repair, glucose metabolism, autophagy and protection of proteins by chaperones.

Interactions and regulation (reference wiring, genes placed by orthology):
- chico activates Pi3K92E/Pi3K21B.
- Pi3K92E/Pi3K21B activates Phosphatidylinositol-3,4,5-trisphosphate.
- Phosphatidylinositol-3,4,5-trisphosphate activates Akt.
- Akt activates Adcy2 group (Adcy2, Ac3, Adcy8, Ac13E, 105204551 [ADCY5]).
- Akt inhibits foxo by phosphorylation.
- Akt activates Tor/raptor/PRAS40 by phosphorylation.
- Akt indirectly activates AMPKalpha/alc.
- Adcy2 group activates 3',5'-Cyclic AMP.
- 3',5'-Cyclic AMP activates Pka-C1/105197741 [PKA].
- Pka-C1/105197741 [PKA] inhibits foxo by phosphorylation.
- foxo induces expression of Sod2, Cat and Atg5.
- AMPKalpha/alc inhibits Tor/raptor/PRAS40.
- Tor/raptor/PRAS40 activates S6k/105193292 [RPS6KB] by phosphorylation.
- Ras85D activates Pi3K92E/Pi3K21B.
- Akt activates Tor/raptor by phosphorylation.
- foxo induces expression of Sod2 group (Sod2, Sod1, 105204089 [SOD1], 105204090 [SOD1]) and Hsc70-4 group (Hsc70-4, l(2)efl, 105205549 [HSPA1_6_8], 105206242 [CRYAB]).
- Tor/raptor activates S6k/105193292 [RPS6KB] by phosphorylation.
- Tor/raptor inhibits Thor.
- Thor induces expression of Sod2 group and Hsc70-4 group.
- Sirt1 activates foxo.
- AMPKalpha/alc inhibits Tor/raptor.
- HDAC1/105200387 [HDAC1_2] indirectly inhibits Sirt1.
- chico activates Pi3K92E.
- Pi3K92E activates Phosphatidylinositol-3,4,5-trisphosphate.
- S6k/105193292 [RPS6KB] inhibits 105198432 [FOXA2].
- 105198432 [FOXA2] induces expression of Sod2 and Cat.
- Ras85D activates ACXD.
- ACXD activates 3',5'-Cyclic AMP.

Genes:
- 105200753: LOW QUALITY PROTEIN: LIRP [K04526]
- 105197201: insulin-like growth factor I isoform X1 [K05459]
- chico (105202010): serine-rich adhesin for platelets isoform X1 [K16172]
- Ras85D (105204609): GTPase HRas [K07827]
- Pi3K92E (105205485): phosphatidylinositol 4,5-bisphosphate 3-kinase catalytic subunit delta isoform [K00922; EC 2.7.1.153]
- Pi3K21B (105195470): uncharacterized protein LOC105195470 isoform X1 [K02649]
- Akt (105199955): RAC-beta serine/threonine-protein kinase [K04456; EC 2.7.11.1]
- Adcy2 (105197184): adenylate cyclase type 2 [K08042; EC 4.6.1.1]
- Ac3 (105201589): adenylate cyclase type 3 [K08043; EC 4.6.1.1]
- 105204551: adenylate cyclase type 6 isoform X1 [K08045; EC 4.6.1.1]
- Adcy8 (105208160): adenylyl cyclase 78C isoform X1 [K08048; EC 4.6.1.1]
- Ac13E (105198643): adenylate cyclase type 9 [K08049; EC 4.6.1.1]
- Pka-C1 (105193172): cAMP-dependent protein kinase catalytic subunit 1 [K04345; EC 2.7.11.11]
- 105197741: cAMP-dependent protein kinase catalytic subunit beta-like [K04345; EC 2.7.11.11]
- foxo (105196024): forkhead box protein O [K09408]
- Sod2 (105193276): superoxide dismutase [Mn], mitochondrial [K04564; EC 1.15.1.1]
- Cat (105198770): catalase [K03781; EC 1.11.1.6]
- Atg5 (105203792): autophagy protein 5 [K08339]
- AMPKalpha (105201163): 5'-AMP-activated protein kinase catalytic subunit alpha-2 [K07198; EC 2.7.11.31]
- alc (105200212): 5'-AMP-activated protein kinase subunit beta-2 isoform X1 [K07199]
- Tor (105193564): serine/threonine-protein kinase mTOR isoform X2 [K07203; EC 2.7.11.1]
- raptor (105205268): regulatory-associated protein of mTOR isoform X1 [K07204]
- PRAS40 (105206008): uncharacterized protein LOC105206008 isoform X1 [K16184]
- 105193292: ribosomal protein S6 kinase beta-1 isoform X1 [K04688; EC 2.7.11.1]
- S6k (105204724): ribosomal protein S6 kinase beta-1 isoform X1 [K04688; EC 2.7.11.1]
- Sirt1 (105206368): NAD-dependent protein deacetylase sirtuin-1 [K11411; EC 2.3.1.286]
- Sod1 (105199587): superoxide dismutase [Cu-Zn] 2 [K04565; EC 1.15.1.1]
- 105204089: superoxide dismutase [Cu-Zn], chloroplastic isoform X1 [K04565; EC 1.15.1.1]
- 105204090: superoxide dismutase [Cu-Zn] [K04565; EC 1.15.1.1]
- Thor (105202708): eukaryotic translation initiation factor 4E-binding protein [K18644]
- Hsc70-4 (105201936): heat shock 70 kDa protein cognate 4 [K03283]
- 105205549: heat shock 70 kDa protein cognate 4 [K03283]
- l(2)efl (105195168): protein lethal(2)essential for life [K09542]
- 105206242: protein lethal(2)essential for life [K09542]
- HDAC1 (105194879): histone deacetylase HDAC1 [K06067; EC 3.5.1.98]
- 105200387: histone deacetylase HDAC1 isoform X1 [K06067; EC 3.5.1.98]
- 105198432: silk gland factor 1 [K08035]
- ACXD (105201414): adenylate cyclase type 2 isoform X2 [K01768; EC 4.6.1.1]
- 105197713: caseinolytic peptidase [K03695]
